One subsystem of phaeogem Pleurocladia lacustris, a genome-scale metabolic model of Pleurocladia lacustris: 3 reactions and 9 genes.

- 2-oxoglutarate + L-glutamine + 2 a reduced ferredoxin [iron-sulfur] cluster + 2 H+ -> 2 L-glutamate + 2 an oxidized ferredoxin [iron-sulfur] cluster in the cytosol. L-glutamate:ferredoxin oxidoreductase (transaminating), encoded by (P_lacustris_contig31_8681_1) or (P_lacustris_contig1155_1194_1) or (P_lacustris_contig882_15307_1) or (P_lacustris_contig1155_1194_1 and P_lacustris_contig31_8681_1 and P_lacustris_contig1059_533_1 and P_lacustris_contig31_8682_1) or (P_lacustris_contig225_6682_1).
- H+ + L-glutamate -> CO2 + 4-aminobutanoate in the cytosol. L-Glutamate 1-carboxy-lyase, encoded by (P_lacustris_contig1713_4499_1) or (P_lacustris_contig2254_6710_1).
- succinate semialdehyde + H2O + NAD+ -> succinate + NADH + 2 H+ in the cytosol. Succinate-semialdehyde:NAD+ oxidoreductase, encoded by P_lacustris_contig142_2935_1.

Subsystem: PWY-8346